Organism: Calamus simplicifolius
Source: MapMan bin assignment (PLAZA 5.0)

Genes assigned to this bin (3):
- CALSI_Maker00016550
- CALSI_Maker00019531
- CALSI_Maker00017374

MapMan bin: Protein biosynthesis > ribosome biogenesis > small ribosomal subunit (SSU) > SSU proteome > component RPS24
Identifier: 17.1.3.1.25
Parent bin: Protein biosynthesis > ribosome biogenesis > small ribosomal subunit (SSU) > SSU proteome
